Clusters of the STRING functional association network
Organism: Malassezia sympodialis ATCC 42132
Each line gives the genes, then the name.

MSYG_1678, MSYG_1972, MSYG_2530, MSY001_1885, MSY001_2059 -> Mixed, incl. Positive regulation of mRNA processing, and Regulation of mRNA stability involved in response to stress
MSYG_0088, MSYG_1896, MSYG_2350, MSYG_3944, MSYG_4378, MSY001_1956, MSY001_1710 -> Mixed, incl. E3 ubiquitin-protein ligase Rad18, and Cell membrane
MSYG_0032, MSYG_0078, MSYG_1109, MSY001_1605, MSY001_2174 -> N-terminal protein acetyltransferase complex
MSYG_0085, MSYG_0415, MSYG_0384, MSYG_0580, HSP10, MSYG_1002, MSYG_1582, MSYG_1508, HSP78, MSYG_1875, MSYG_1685, MSYG_2175, MSYG_2348, MSYG_2369, PIM1, MSYG_3128, MSYG_3434, MSYG_3380, MSYG_3646, MSYG_3678, MSYG_3784, MSYG_3606, SSB2, KAR2, MSY001_0187, Mala_s_10, HSC82, MSY001_0338, MSY001_0812, SSA4, MSY001_1555, MSY001_1570, MSY001_1263, MSY001_1819, MSY001_2143, MSY001_2171, MSY001_2595, HSP60, MSY001_2779, MSY001_3004, MSY001_3007, MSY001_3033, MSY001_3093, MSY001_3010 -> Protein folding, and Lon protease
MSYG_0085, MSYG_0415, HSP10, MSYG_1002, MSYG_1582, HSP78, MSYG_1875, MSYG_1685, MSYG_2175, MSYG_2348, MSYG_2369, PIM1, MSYG_3128, MSYG_3380, MSYG_3646, MSYG_3678, MSYG_3784, MSYG_3606, SSB2, KAR2, MSY001_0187, Mala_s_10, HSC82, MSY001_0338, MSY001_0812, SSA4, MSY001_1555, MSY001_1570, MSY001_1263, MSY001_1819, MSY001_2143, MSY001_2171, MSY001_2595, HSP60, MSY001_2779, MSY001_3004, MSY001_3007, MSY001_3033, MSY001_3093 -> Protein folding, and Lon protease
MSYG_0415, MSYG_1002, MSYG_1582, MSYG_1875, MSYG_1685, MSYG_2175, MSYG_2348, MSYG_2369, MSYG_3646, MSYG_3678, MSYG_3784, MSYG_3606, SSB2, KAR2, MSY001_0187, Mala_s_10, HSC82, MSY001_0338, MSY001_0812, SSA4, MSY001_1555, MSY001_1570, MSY001_1263, MSY001_1819, MSY001_2143, MSY001_2171, MSY001_3004, MSY001_3007, MSY001_3033, MSY001_3093 -> Mixed, incl. Heat shock protein binding, and Heat shock protein 70, conserved site
MSYG_0415, MSYG_1002, MSYG_1875, MSYG_1685, MSYG_2369, MSYG_3678, MSYG_3606, SSB2, KAR2, MSY001_0187, Mala_s_10, HSC82, MSY001_0338, MSY001_0812, SSA4, MSY001_1555, MSY001_1570, MSY001_1263, MSY001_1819, MSY001_2143, MSY001_2171, MSY001_3004, MSY001_3007, MSY001_3033, MSY001_3093 -> HSP90 chaperone cycle for steroid hormone receptors (SHR) in the presence of ligand, and Heat shock protein binding
MSYG_1875, SSB2, KAR2, MSY001_0187, Mala_s_10, MSY001_0338, MSY001_0812, SSA4, MSY001_1555, MSY001_1570, MSY001_1263, MSY001_1819, MSY001_2143, MSY001_3007, MSY001_3093 -> Heat shock protein 70 family, and Chaperone DnaJ, C-terminal
MSYG_1875, SSB2, Mala_s_10, MSY001_0338, SSA4, MSY001_1555, MSY001_1570, MSY001_1819, MSY001_2143, MSY001_3007 -> HSP90 chaperone cycle for steroid hormone receptors (SHR) in the presence of ligand, and MreB/Mbl protein
MSYG_1875, Mala_s_10, MSY001_1570, MSY001_1819, MSY001_2143 -> Chaperone DnaJ, C-terminal, and Heat shock chaperonin-binding
SSB2, MSY001_0338, SSA4, MSY001_1555, MSY001_3007 -> Heat shock protein 70 family, and Clathrin-dependent endocytosis
MSYG_3440, MCM1, MSYG_4137, MSY001_1929, MSY001_2707, MSY001_3247 -> Mixed, incl. Conidium formation, and Transcription factor, MADS-box
MSYG_1002, MSYG_1685, MSYG_2369, MSYG_3678, MSY001_2171, MSY001_3033 -> HSF1 activation, and Tetratricopeptide repeat 2
MSYG_0085, HSP10, HSP78, PIM1, HSP60 -> Lon protease, and Clp ATPase, C-terminal
MSYG_0414, PAC10, MSYG_0643, MSYG_0894, MSYG_1542, CCT7, MSYG_2837, MSYG_3360, CCT5, CCT6, MSY001_1044, TCP1, CCT3, CCT8, CCT4, CCT2 -> Chaperonin-mediated protein folding
CCT7, CCT5, CCT6, TCP1, CCT3, CCT8, CCT4, CCT2 -> Chaperonin-containing T-complex
PAC10, MSYG_0894, MSYG_2837, MSYG_3360, MSY001_1044 -> Prefoldin
MSYG_1866, MSYG_2962, MSYG_3738, MSY001_1112, MSY001_1538 -> CS domain, and Hsp90 protein binding
MSYG_0155, PRX1, MSYG_0794, MSYG_1301, MSYG_1984, MSYG_1857, MSYG_2064, MSYG_2262, MSYG_2505, MSYG_2707, MSYG_3000, GPX2, MSYG_3303, MSYG_3530, MSYG_3559, MSYG_3604, MSYG_3834, DLD2, MSYG_4055, MSY001_0443, Mala_s_13, SFA1, MSY001_1516, MSY001_1582, Mala_s_5, MSY001_2887, SOD2, MSY001_2361, MSY001_3167, MSY001_2663, Mala_s_11, MSY001_2906, MSY001_3333, TRR1, MSY001_3169 -> Mixed, incl. Cellular detoxification, and Thioredoxin, conserved site
MSYG_0155, PRX1, MSYG_1984, MSYG_2707, MSYG_3000, GPX2, MSYG_3559, MSYG_4055, MSY001_0443, Mala_s_13, Mala_s_5, MSY001_2887, MSY001_3167, MSY001_2663, MSY001_3333, TRR1, MSY001_3169 -> Thioredoxin domain, and Protein-disulfide reductase activity
PRX1, MSYG_1984, MSYG_3000, GPX2, MSY001_0443, Mala_s_13, Mala_s_5, MSY001_2887, MSY001_3333, TRR1, MSY001_3169 -> AhpC/TSA family, and Protein-disulfide reductase activity
PRX1, GPX2, Mala_s_13, Mala_s_5, TRR1 -> AhpC/TSA family, and Glutathione peroxidase activity
MSYG_0155, MSYG_2707, MSYG_4055, MSY001_3167, MSY001_2663 -> Protein disulfide isomerase activity
MSYG_0794, MSYG_1301, MSYG_2064, MSYG_2262, MSYG_3303, MSYG_3604, MSYG_3834, DLD2, SFA1, MSY001_1516, MSY001_1582, SOD2, Mala_s_11, MSY001_2906 -> Aldehyde catabolic process, and Reactive oxygen species metabolic process
MSYG_2064, MSYG_2262, MSYG_3834, MSY001_1516, SOD2, Mala_s_11, MSY001_2906 -> Reactive oxygen species metabolic process, and Sulfide oxidation
MSYG_0794, MSYG_1301, MSYG_3303, MSYG_3604, DLD2, SFA1, MSY001_1582 -> Aldehyde catabolic process, and FAD binding domain
MSYG_0094, MSYG_1306, MSYG_2302, MSYG_3747, MSY001_2362 -> Growth factor activity, and Lysosome organization
MSYG_0005, MSYG_0048, MSYG_0124, MSYG_0166, MSYG_0169, MSYG_0223, RPD3, MSYG_0746, MSYG_0974, MSYG_1069, MSYG_1537, MSYG_1573, MSYG_1775, MSYG_2044, MSYG_2011, MSYG_2173, MSYG_2222, MSYG_2647, MSYG_2675, MSYG_2576, MSYG_2903, MSYG_2923, MSYG_3351, MSYG_3424, MSYG_3296, MSYG_3578, MSYG_3576, MSYG_3720, MSYG_3693, MSYG_3855, MSYG_3832, MSYG_3969, MSYG_4088, MSYG_4121, MSY001_0796, ISW2, MSY001_2322, HOS2, HTA2, MSY001_2853, MSY001_3112, MSY001_2984, MSY001_3367, HHF2, MSY001_1442, HHT2, HTB2, MSY001_2954, MSY001_2985 -> Mixed, incl. Chromatin organization, and Protein deacylation
MSYG_0051, MSYG_0205, MSYG_0206, MSYG_0658, MSYG_0699, MSYG_1157, MSYG_1594, MSYG_1597, MSYG_2125, MSYG_2096, MSYG_2266, MSYG_2503, MSYG_3008, MSYG_3363, MSYG_4250, MSY001_1108, MSY001_3338, MSY001_3329 -> Mixed, incl. Peptidyl-lysine monomethylation, and tRNA (cytosine-3-)-methyltransferase activity
MSYG_0051, MSYG_0205, MSYG_0206, MSYG_0658, MSYG_1157, MSYG_1594, MSYG_1597, MSYG_2125, MSYG_2096, MSYG_2503, MSYG_3008, MSYG_3363, MSY001_3338 -> Mixed, incl. Peptidyl-lysine monomethylation, and tRNA (cytosine-3-)-methyltransferase activity
MSYG_0051, MSYG_0205, MSYG_0206, MSYG_0658, MSYG_2125, MSYG_3008 -> Peptidyl-lysine monomethylation, and tRNA pseudouridine synthase
MSYG_0005, MSYG_0048, MSYG_0124, MSYG_0166, MSYG_0223, MSYG_0746, MSYG_0974, MSYG_1069, MSYG_1537, MSYG_2044, MSYG_2173, MSYG_2222, MSYG_2647, MSYG_2675, MSYG_2903, MSYG_2923, MSYG_3296, MSYG_3578, MSYG_3576, MSYG_3720, MSYG_3855, MSYG_3969, MSYG_4088, MSY001_0796, ISW2, MSY001_2322, HTA2, MSY001_3112, MSY001_2984, HHF2, HHT2, HTB2, MSY001_2985 -> Mixed, incl. Histone-lysine N-methyltransferase activity, and Chromosome
MSYG_0699, MSYG_2266, MSYG_4250, MSY001_1108, MSY001_3329 -> Mixed, incl. tRNA 3-terminal CCA addition, and Guanylyltransferase activity
MSYG_0106, MSYG_0173, MSYG_0609, MSYG_0663, MSYG_1506, MSYG_1860, MSYG_2594, MSYG_2888, MSYG_2911, MSYG_3175, MSYG_4411, MSY001_1658 -> Mixed, incl. Rescue of stalled ribosome, and GYF domain
MSYG_0106, MSYG_0173, MSYG_0609, MSYG_1506, MSYG_1860, MSYG_2888, MSY001_1658 -> Mixed, incl. Rescue of stalled ribosome, and GYF domain
MSYG_0005, MSYG_0124, MSYG_0166, MSYG_0746, MSYG_0974, MSYG_2044, MSYG_2173, MSYG_2222, MSYG_2675, MSYG_2903, MSYG_2923, MSYG_3296, MSYG_3578, MSYG_3576, MSYG_3720, MSYG_3855, MSYG_3969, MSYG_4088, MSY001_2322, HTA2, MSY001_2984, HHF2, HHT2, HTB2, MSY001_2985 -> Mixed, incl. Chromosome, and Histone-lysine N-methyltransferase activity
MSYG_0663, MSYG_2594, MSYG_2911, MSYG_3175, MSYG_4411 -> Mixed, incl. GYF domain, and Zinc finger, HIT-type
MSYG_0025, MSYG_0105, MSYG_0461, MSYG_0368, MSYG_0977, MSYG_1331, MSYG_1421, MSYG_1427, MSYG_1658, MSYG_1833, MSYG_2112, MSYG_2491, MSYG_2670, MSYG_2805, MSYG_2950, MSYG_3354, MSYG_3915, MSYG_4051, MSYG_4017, MSYG_4341, MSY001_0920, MSY001_1066, MSY001_1456, MSY001_1215, MSY001_1510, MSY001_0994 -> Mixed, incl. Outer kinetochore, and Pentatricopeptide repeat
MSYG_0461, MSYG_0368, MSYG_0977, MSYG_1331, MSYG_1421, MSYG_1658, MSYG_1833, MSYG_2491, MSYG_2670, MSYG_2950, MSYG_3354, MSY001_0920, MSY001_1066, MSY001_1456, MSY001_1215, MSY001_1510, MSY001_0994 -> Mixed, incl. Pentatricopeptide repeat, and Gamma-tubulin complex
MSYG_0461, MSYG_0977, MSYG_1331, MSYG_1421, MSYG_1658, MSYG_2491, MSYG_3354, MSY001_0920, MSY001_1215, MSY001_1510 -> Mixed, incl. Gamma-tubulin complex, and Cell wall assembly
